Tyrosine metabolism in Methanosaeta harundinacea (strain 6Ac)
Subsystem of Path2Models BMID000000142829, a genome-scale metabolic model of Methanosaeta harundinacea (strain 6Ac). It holds 7 reactions and 6 genes.
The model assigns no subsystems; reactions are grouped by the KEGG pathway of their KEGG reaction, so a group may be only a fragment of its pathway. Arrows are two-way because the pipeline did not curate directions.

reaction | equation | compartment | EC | gene rule | PMID
MNXR4909_i: Succinate-semialdehyde:NAD+ oxidoreductase | 2 H(+) + NADH(2-) + succinate(2-) <=> 4-oxobutanoate + H2O + NAD(+) | intracellular | 1.2.1.16, 1.2.1.24 | MHAR_RS06920 [Mhar_1347] | -
MNXR4910_i: Succinate-semialdehyde:NADP+ oxidoreductase | 2 H(+) + succinate(2-) + NADPH <=> 4-oxobutanoate + H2O + NADP(+) | intracellular | 1.2.1.16, 1.2.1.79 | MHAR_RS06920 [Mhar_1347] | -
MNXR159_i: 3,4-Dihydroxy-L-phenylalanine carboxy-lyase | H(+) + L-dopa zwitterion <=> CO(2) + dopamine | intracellular | 4.1.1.25, 4.1.1.28 | mfnA [Mhar_0758] | -
MNXR5171_i: L-tyrosine carboxy-lyase (tyramine-forming) | H(+) + L-tyrosine zwitterion <=> CO(2) + tyramine | intracellular | 4.1.1.25, 4.1.1.28 | mfnA [Mhar_0758] | -
MNXR32524_i: L-tyrosine:2-oxoglutarate aminotransferase | 2-oxoglutarate + L-tyrosine zwitterion <=> 3-(4-hydroxyphenyl)pyruvate + L-glutamate | intracellular | 2.6.1.1, 2.6.1.5, 2.6.1.57, 2.6.1.9 | MHAR_RS03595 [Mhar_0696] or MHAR_RS07095 [Mhar_1381] or MHAR_RS09515 [Mhar_1866] or hisC [Mhar_0171] | -
MNXR14134_i: L-Tyrosine:oxygen oxidoreductase (deaminating) | H(+) + H2O + dioxygen + L-tyrosine zwitterion <=> H(+) + NH4(+) + 3-(4-hydroxyphenyl)pyruvate + hydrogen peroxide | intracellular | 1.4.3.2 | hisC [Mhar_0171] or MHAR_RS03595 [Mhar_0696] or MHAR_RS07095 [Mhar_1381] or MHAR_RS09515 [Mhar_1866] | -
MNXR18726_i: L-tyrosine:pyruvate aminotransferase | pyruvate + L-tyrosine zwitterion <=> 3-(4-hydroxyphenyl)pyruvate + L-alanine zwitterion | intracellular | 2.6.1.58 | hisC [Mhar_0171] or MHAR_RS03595 [Mhar_0696] or MHAR_RS07095 [Mhar_1381] or MHAR_RS09515 [Mhar_1866] | -

Genes: MHAR_RS06920, mfnA, MHAR_RS03595, MHAR_RS07095, MHAR_RS09515, hisC